Valine, leucine and isoleucine degradation - Dendrobates tinctorius (dyeing poison frog)
KEGG pathway dtc00280
Organism: Dendrobates tinctorius (dyeing poison frog) (Eukaryotes > Animals > Amphibians > Anura)
Genes are placed on KEGG's reference pathway by orthology. The organism may not use every step.
Class: Metabolism > Amino acid metabolism

Leucine degradation, leucine => acetoacetate + acetyl-CoA (module M00036, complete in this genome):
Step 1: L-Leucine <=> 4-Methyl-2-oxopentanoate. L-Leucine + 2-Oxoglutarate <=> 4-Methyl-2-oxopentanoate + L-Glutamate (R01090, EC 2.6.1.42). Catalysed by branched-chain amino acid aminotransferase: BCAT1 (141048456), BCAT2 (141085606).
Step 2: 4-Methyl-2-oxopentanoate + Enzyme N6-(lipoyl)lysine => [Dihydrolipoyllysine-residue (2-methylpropanoyl)transferase] S-(3-methylbutanoyl)dihydrolipoyllysine. 4-Methyl-2-oxopentanoate + Thiamin diphosphate <=> 3-Methyl-1-hydroxybutyl-ThPP + CO2 (R07601, EC 1.2.4.4). Catalysed by 2-oxoisovalerate dehydrogenase E1 component subunit alpha: BCKDHA (141051980); 2-oxoisovalerate dehydrogenase E1 component subunit beta: BCKDHB (141100915). Then: 3-Methyl-1-hydroxybutyl-ThPP + Enzyme N6-(lipoyl)lysine <=> [Dihydrolipoyllysine-residue (2-methylpropanoyl)transferase] S-(3-methylbutanoyl)dihydrolipoyllysine + Thiamin diphosphate (R07602, EC 1.2.4.4). Catalysed by 2-oxoisovalerate dehydrogenase E1 component subunit alpha: BCKDHA; 2-oxoisovalerate dehydrogenase E1 component subunit beta: BCKDHB.
Step 3: [Dihydrolipoyllysine-residue (2-methylpropanoyl)transferase] S-(3-methylbutanoyl)dihydrolipoyllysine => 3-Methylbutanoyl-CoA + Enzyme N6-(dihydrolipoyl)lysine. 3-Methylbutanoyl-CoA + Enzyme N6-(dihydrolipoyl)lysine <=> CoA + [Dihydrolipoyllysine-residue (2-methylpropanoyl)transferase] S-(3-methylbutanoyl)dihydrolipoyllysine (R04097, EC 2.3.1.168). Catalysed by 2-oxoisovalerate dehydrogenase E2 component (dihydrolipoyl transacylase): DBT (141085964).
Step 4: Enzyme N6-(dihydrolipoyl)lysine => Enzyme N6-(lipoyl)lysine. Enzyme N6-(dihydrolipoyl)lysine + NAD+ <=> Enzyme N6-(lipoyl)lysine + NADH + H+ (R07618, EC 1.8.1.4). Catalysed by dihydrolipoyl dehydrogenase: DLD (141087755).
Step 5: From the product of step 3: 3-Methylbutanoyl-CoA => 3-Methylcrotonyl-CoA. 3-Methylbutanoyl-CoA + FAD <=> 3-Methylcrotonyl-CoA + FADH2 (R04095, EC 1.3.8.7). Catalysed by acyl-CoA dehydrogenase: ACADM (141048802).
Step 6: 3-Methylcrotonyl-CoA => 3-Methylglutaconyl-CoA. ATP + 3-Methylcrotonyl-CoA + HCO3- <=> ADP + Orthophosphate + 3-Methylglutaconyl-CoA (R04138, EC 6.4.1.4). Catalysed by 3-methylcrotonyl-CoA carboxylase alpha subunit: MCCC1 (141092528); 3-methylcrotonyl-CoA carboxylase beta subunit: 141048772, MCCC2 (141097077).
Step 7: 3-Methylglutaconyl-CoA <=> (S)-3-Hydroxy-3-methylglutaryl-CoA. (S)-3-Hydroxy-3-methylglutaryl-CoA <=> 3-Methylglutaconyl-CoA + H2O (R02085, EC 4.2.1.18). Catalysed by methylglutaconyl-CoA hydratase: AUH (141089064).
Step 8: (S)-3-Hydroxy-3-methylglutaryl-CoA => Acetoacetate. (S)-3-Hydroxy-3-methylglutaryl-CoA <=> Acetyl-CoA + Acetoacetate (R01360, EC 4.1.3.4). Catalysed by hydroxymethylglutaryl-CoA lyase: HMGCL (141092956), HMGCLL1 (141100577).

Propanoyl-CoA metabolism, propanoyl-CoA => succinyl-CoA (module M00741, complete in this genome):
Step 1: Propanoyl-CoA => (S)-Methylmalonyl-CoA. ATP + Propanoyl-CoA + HCO3- <=> ADP + Orthophosphate + (S)-Methylmalonyl-CoA (R01859, EC 6.4.1.3). Catalysed by propionyl-CoA carboxylase alpha subunit: PCCA (141084674); propionyl-CoA carboxylase beta subunit: PCCB (141091114).
Step 2: (S)-Methylmalonyl-CoA <=> (R)-Methylmalonyl-CoA. (R)-Methylmalonyl-CoA <=> (S)-Methylmalonyl-CoA (R02765, EC 5.1.99.1). Catalysed by methylmalonyl-CoA/ethylmalonyl-CoA epimerase: MCEE (141098918).
Step 3: (R)-Methylmalonyl-CoA <=> Succinyl-CoA (R00833, EC 5.4.99.2). Catalysed by methylmalonyl-CoA mutase: MMUT (141098595).

Further reactions:
* 3-Methyl-2-oxobutanoic acid + Thiamin diphosphate => 2-Methyl-1-hydroxypropyl-ThPP. 3-Methyl-2-oxobutanoic acid + Thiamin diphosphate <=> 2-Methyl-1-hydroxypropyl-ThPP + CO2 (R07599, EC 1.2.4.4). Catalysed by 2-oxoisovalerate dehydrogenase E1 component subunit alpha: BCKDHA; 2-oxoisovalerate dehydrogenase E1 component subunit beta: BCKDHB.
* 2-Methyl-1-hydroxypropyl-ThPP + Enzyme N6-(lipoyl)lysine <=> [Dihydrolipoyllysine-residue (2-methylpropanoyl)transferase] S-(2-methylpropanoyl)dihydrolipoyllysine + Thiamin diphosphate (R07600, EC 1.2.4.4). Catalysed by 2-oxoisovalerate dehydrogenase E1 component subunit alpha: BCKDHA; 2-oxoisovalerate dehydrogenase E1 component subunit beta: BCKDHB.
* (S)-3-Methyl-2-oxopentanoic acid + Thiamin diphosphate => 2-Methyl-1-hydroxybutyl-ThPP. (S)-3-Methyl-2-oxopentanoic acid + Thiamin diphosphate <=> 2-Methyl-1-hydroxybutyl-ThPP + CO2 (R07603, EC 1.2.4.4). Catalysed by 2-oxoisovalerate dehydrogenase E1 component subunit alpha: BCKDHA; 2-oxoisovalerate dehydrogenase E1 component subunit beta: BCKDHB.
* Enzyme N6-(lipoyl)lysine + 2-Methyl-1-hydroxybutyl-ThPP => [Dihydrolipoyllysine-residue (2-methylpropanoyl)transferase] S-(2-methylbutanoyl)dihydrolipoyllysine + Thiamin diphosphate. 2-Methyl-1-hydroxybutyl-ThPP + Enzyme N6-(lipoyl)lysine <=> [Dihydrolipoyllysine-residue (2-methylpropanoyl)transferase] S-(2-methylbutanoyl)dihydrolipoyllysine + Thiamin diphosphate (R07604, EC 1.2.4.4). Catalysed by 2-oxoisovalerate dehydrogenase E1 component subunit alpha: BCKDHA; 2-oxoisovalerate dehydrogenase E1 component subunit beta: BCKDHB.
* [Dihydrolipoyllysine-residue (2-methylpropanoyl)transferase] S-(2-methylbutanoyl)dihydrolipoyllysine => (S)-2-Methylbutanoyl-CoA + Enzyme N6-(dihydrolipoyl)lysine. (S)-2-Methylbutanoyl-CoA + Enzyme N6-(dihydrolipoyl)lysine <=> CoA + [Dihydrolipoyllysine-residue (2-methylpropanoyl)transferase] S-(2-methylbutanoyl)dihydrolipoyllysine (R03174, EC 2.3.1.168). Catalysed by 2-oxoisovalerate dehydrogenase E2 component (dihydrolipoyl transacylase): DBT.
* (S)-2-Methylbutanoyl-CoA => 2-Methylbut-2-enoyl-CoA. (S)-2-Methylbutanoyl-CoA + Acceptor <=> 2-Methylbut-2-enoyl-CoA + Reduced acceptor (R03172, EC 1.3.8.1, 1.3.8.5, 1.3.8.7). Catalysed by butyryl-CoA dehydrogenase: ACADS (141096253); acyl-CoA dehydrogenase: ACADM; short-chain 2-methylacyl-CoA dehydrogenase: ACADSB (141049732).
* 2-Methylbut-2-enoyl-CoA => (2S,3S)-3-Hydroxy-2-methylbutanoyl-CoA. (2S,3S)-3-Hydroxy-2-methylbutanoyl-CoA <=> 2-Methylbut-2-enoyl-CoA + H2O (R04204, EC 4.2.1.17). Catalysed by enoyl-CoA hydratase: ECHS1 (141098480); enoyl-CoA hydratase / 3-hydroxyacyl-CoA dehydrogenase / 3,2-trans-enoyl-CoA isomerase: EHHADH (141054271); enoyl-CoA hydratase / long-chain 3-hydroxyacyl-CoA dehydrogenase: HADHA (141074362).
* (2S,3S)-3-Hydroxy-2-methylbutanoyl-CoA <=> 2-Methylacetoacetyl-CoA. (2S,3S)-3-Hydroxy-2-methylbutanoyl-CoA + NAD+ <=> 2-Methylacetoacetyl-CoA + NADH + H+ (R04203, EC 1.1.1.178, 1.1.1.35). Catalysed by 3-hydroxyacyl-CoA dehydrogenase: HADH (141086176); enoyl-CoA hydratase / 3-hydroxyacyl-CoA dehydrogenase / 3,2-trans-enoyl-CoA isomerase: EHHADH; 3-hydroxyacyl-CoA dehydrogenase / 3-hydroxy-2-methylbutyryl-CoA dehydrogenase: HSD17B10 (141101658).
* 2-Methylacetoacetyl-CoA => Propanoyl-CoA + Acetyl-CoA. Propanoyl-CoA + Acetyl-CoA <=> CoA + 2-Methylacetoacetyl-CoA (R00927, EC 2.3.1.16). Catalysed by acetyl-CoA acyltransferase 2: ACAA2 (141100981); acetyl-CoA acyltransferase: HADHB (141074363); acetyl-CoA acyltransferase 1: ACAA1 (141095470).
* Acetyl-CoA <=> Acetoacetyl-CoA. 2 Acetyl-CoA <=> CoA + Acetoacetyl-CoA (R00238, EC 2.3.1.16, 2.3.1.9). Catalysed by acetyl-CoA C-acetyltransferase: ACAT2 (141063582), ACAT1 (141096422); acetyl-CoA acyltransferase 2: ACAA2; acetyl-CoA acyltransferase: HADHB; acetyl-CoA acyltransferase 1: ACAA1.
* Acetyl-CoA + Acetoacetyl-CoA => (S)-3-Hydroxy-3-methylglutaryl-CoA. (S)-3-Hydroxy-3-methylglutaryl-CoA + CoA <=> Acetyl-CoA + H2O + Acetoacetyl-CoA (R01978, EC 2.3.3.10). Catalysed by hydroxymethylglutaryl-CoA synthase: HMGCS1 (141097204).
* [Dihydrolipoyllysine-residue (2-methylpropanoyl)transferase] S-(2-methylpropanoyl)dihydrolipoyllysine => 2-Methylpropanoyl-CoA + Enzyme N6-(dihydrolipoyl)lysine. 2-Methylpropanoyl-CoA + Enzyme N6-(dihydrolipoyl)lysine <=> CoA + [Dihydrolipoyllysine-residue (2-methylpropanoyl)transferase] S-(2-methylpropanoyl)dihydrolipoyllysine (R02662, EC 2.3.1.168). Catalysed by 2-oxoisovalerate dehydrogenase E2 component (dihydrolipoyl transacylase): DBT.
* 2-Methylpropanoyl-CoA => 2-Methylprop-2-enoyl-CoA. 2-Methylpropanoyl-CoA + Acceptor <=> 2-Methylprop-2-enoyl-CoA + Reduced acceptor (R02661, EC 1.3.8.1, 1.3.8.5, 1.3.8.7, 1.3.99.-). Catalysed by butyryl-CoA dehydrogenase: ACADS; acyl-CoA dehydrogenase: ACADM; short-chain 2-methylacyl-CoA dehydrogenase: ACADSB; isobutyryl-CoA dehydrogenase: ACAD8 (141097639).
* 2-Methylprop-2-enoyl-CoA => (S)-3-Hydroxyisobutyryl-CoA. 2-Methylprop-2-enoyl-CoA + H2O <=> (S)-3-Hydroxyisobutyryl-CoA (R04224, EC 4.2.1.17). Catalysed by enoyl-CoA hydratase: ECHS1; enoyl-CoA hydratase / 3-hydroxyacyl-CoA dehydrogenase / 3,2-trans-enoyl-CoA isomerase: EHHADH; enoyl-CoA hydratase / long-chain 3-hydroxyacyl-CoA dehydrogenase: HADHA.
* (S)-3-Hydroxyisobutyryl-CoA => (S)-3-Hydroxyisobutyrate. (S)-3-Hydroxyisobutyryl-CoA + H2O <=> CoA + (S)-3-Hydroxyisobutyrate (R05064, EC 3.1.2.4). Catalysed by 3-hydroxyisobutyryl-CoA hydrolase: HIBCH (141067734).
* (S)-3-Hydroxyisobutyrate <=> (S)-Methylmalonate semialdehyde. (S)-3-Hydroxyisobutyrate + NAD+ <=> (S)-Methylmalonate semialdehyde + NADH + H+ (R05066, EC 1.1.1.31). Catalysed by 3-hydroxyisobutyrate dehydrogenase: HIBADH (141095397).
* (S)-Methylmalonate semialdehyde => Methylmalonate. (S)-Methylmalonate semialdehyde + NAD+ + H2O <=> Methylmalonate + NADH + H+ (R03869, EC 1.2.1.3). Catalysed by aldehyde dehydrogenase (NAD+): 141078926, 141079180, ALDH16A1 (141085549), ALDH3A2 (141087732); aldehyde dehydrogenase family 9 member A1: ALDH9A1 (141066687); aldehyde dehydrogenase family 7 member A1: ALDH7A1 (141061621).
* (S)-Methylmalonate semialdehyde => Methylmalonate. Methylmalonate + Hydrogen peroxide <=> (S)-Methylmalonate semialdehyde + Oxygen + H2O (R03871, EC 1.2.3.1). Catalysed by aldehyde oxidase: 141054217.
* 3-Methylcrotonyl-CoA <=> 3-Hydroxyisovaleryl-CoA. 3-Hydroxyisovaleryl-CoA <=> 3-Methylcrotonyl-CoA + H2O (R04137, EC 4.2.1.17). Catalysed by enoyl-CoA hydratase: ECHS1; enoyl-CoA hydratase / 3-hydroxyacyl-CoA dehydrogenase / 3,2-trans-enoyl-CoA isomerase: EHHADH; enoyl-CoA hydratase / long-chain 3-hydroxyacyl-CoA dehydrogenase: HADHA.
* Acetoacetate <=> Acetoacetyl-CoA. Succinyl-CoA + Acetoacetate <=> Succinate + Acetoacetyl-CoA (R00410, EC 2.8.3.5). Catalysed by 3-oxoacid CoA-transferase: OXCT1 (141075562).
* Acetoacetate => Acetoacetyl-CoA. ATP + Acetoacetate + CoA <=> AMP + Diphosphate + Acetoacetyl-CoA (R01357, EC 6.2.1.16). Catalysed by acetoacetyl-CoA synthetase: AACS (141060731).
* L-Valine <=> 3-Methyl-2-oxobutanoic acid. L-Valine + 2-Oxoglutarate <=> 3-Methyl-2-oxobutanoic acid + L-Glutamate (R01214, EC 2.6.1.42). Catalysed by branched-chain amino acid aminotransferase: BCAT1, BCAT2.
* (R)-3-Amino-2-methylpropanoate <=> 2-Methyl-3-oxopropanoate. (R)-3-Amino-2-methylpropanoate + Pyruvate <=> 2-Methyl-3-oxopropanoate + L-Alanine (R02050, EC 2.6.1.40). Catalysed by alanine-glyoxylate transaminase / (R)-3-amino-2-methylpropionate-pyruvate transaminase: AGXT2 (141048397).
* 2-Methyl-3-oxopropanoate => Propanoyl-CoA. 2-Methyl-3-oxopropanoate + CoA + NAD+ <=> Propanoyl-CoA + CO2 + NADH + H+ (R00922, EC 1.2.1.27). Catalysed by malonate-semialdehyde dehydrogenase (acetylating) / methylmalonate-semialdehyde dehydrogenase: ALDH6A1 (141098804).
* L-Isoleucine => (S)-3-Methyl-2-oxopentanoic acid. L-Isoleucine + H2O + Oxygen <=> (S)-3-Methyl-2-oxopentanoic acid + Ammonia + Hydrogen peroxide (R02197, EC 1.4.3.2). Catalysed by L-amino-acid oxidase: IL4I1 (141097948).
* L-Isoleucine <=> (S)-3-Methyl-2-oxopentanoic acid. L-Isoleucine + 2-Oxoglutarate <=> (S)-3-Methyl-2-oxopentanoic acid + L-Glutamate (R02199, EC 2.6.1.42). Catalysed by branched-chain amino acid aminotransferase: BCAT1, BCAT2.
* L-3-Aminoisobutanoate <=> (S)-Methylmalonate semialdehyde. L-3-Aminoisobutanoate + 2-Oxoglutarate <=> (S)-Methylmalonate semialdehyde + L-Glutamate (R04188, EC 2.6.1.22). Catalysed by 4-aminobutyrate aminotransferase / (S)-3-amino-2-methylpropionate transaminase: ABAT (141047631).

Modules complete in this genome:
* Leucine degradation, leucine => acetoacetate + acetyl-CoA (M00036)
* Propanoyl-CoA metabolism, propanoyl-CoA => succinyl-CoA (M00741)
